Organism: Latilactobacillus fuchuensis. Proteins placed by automatic annotation (unreviewed entries).

Sub-pathway: L-seryl-tRNA(Sec) from L-serine and tRNA(Sec)
Step 1 of 1: serine--tRNA ligase (EC 6.1.1.11). Genes: serS (LFUMFP_30018, A0A2N9DW98)
  tRNA(Ser) + L-serine + ATP = L-seryl-tRNA(Ser) + AMP + diphosphate + H(+) [RHEA:12292]
  tRNA(Sec) + L-serine + ATP = L-seryl-tRNA(Sec) + AMP + diphosphate + H(+) [RHEA:42580]

Pathway: selenocysteinyl-tRNA(Sec) biosynthesis (aminoacyl-trna biosynthesis) in Latilactobacillus fuchuensis.
